One subsystem of EMBL GEMs Pseudomonas azotifigens DSM 17556, a genome-scale metabolic model of Pseudomonas azotifigens DSM 17556: 126 reactions and 125 genes.
The model file names no subsystems; reactions are grouped by the subsystem or pathway that their identifiers have in BiGG, VMH, KEGG or MetaCyc, so a group may be only a fragment of its pathway.

1. 4-aminobenzoate synthase, EC 4.1.3.38
   4-amino-4-deoxychorismate -> 4-Aminobenzoate + H+ + Pyruvate  (cytosol)
   Genes: WP_028239987.1 or WP_028239988.1

2. 1-deoxy-D-xylulose 5-phosphate synthase, EC 2.2.1.7
   Glyceraldehyde 3-phosphate + H+ + Pyruvate -> CO2 + 1-deoxy-D-xylulose 5-phosphate  (cytosol)
   Genes: WP_028238693.1

3. 1-deoxy-D-xylulose reductoisomerase, EC 1.1.1.267
   1-deoxy-D-xylulose 5-phosphate + H+ + NADPH -> 2-C-methyl-D-erythritol 4-phosphate + NADP+  (cytosol)
   Genes: WP_028239542.1

4. 2-C-methyl-D-erythritol 4-phosphate cytidylyltransferase, EC 2.7.7.60
   2-C-methyl-D-erythritol 4-phosphate + CTP + H+ -> 4-(cytidine 5'-diphospho)-2-C-methyl-D-erythritol + Diphosphate  (cytosol)
   Genes: WP_028239526.1

5. 4-(cytidine 5'-diphospho)-2-C-methyl-D-erythritol kinase, EC 2.7.1.148
   4-(cytidine 5'-diphospho)-2-C-methyl-D-erythritol + ATP -> 2-phospho-4-(cytidine 5'-diphospho)-2-C-methyl-D-erythritol + ADP + H+  (cytosol)
   Genes: WP_028239665.1

6. 2-C-methyl-D-erythritol 2,4-cyclodiphosphate synthase, EC 4.6.1.12
   2-phospho-4-(cytidine 5'-diphospho)-2-C-methyl-D-erythritol -> 2-C-methyl-D-erythritol 2,4-cyclodiphosphate + CMP  (cytosol)
   Genes: WP_028239518.1

7. 2C-methyl-D-erythritol 2,4 cyclodiphosphate dehydratase
   2-C-methyl-D-erythritol 2,4-cyclodiphosphate + NADH -> 1-hydroxy-2-methyl-2-(E)-butenyl 4-diphosphate + H2O + NAD+  (cytosol)
   Genes: WP_028238706.1

8. 1-hydroxy-2-methyl-2-(E)-butenyl 4-diphosphate reductase (dmpp), EC 1.17.1.2
   H+ + 1-hydroxy-2-methyl-2-(E)-butenyl 4-diphosphate + NADH -> Dimethylallyl diphosphate + H2O + NAD+  (cytosol)
   Genes: WP_028241060.1

9. Dimethylallyltranstransferase, EC 2.5.1.1
   Dimethylallyl diphosphate + Isopentenyl diphosphate -> Geranyl diphosphate + Diphosphate  (cytosol)
   Genes: WP_028238642.1

10. Geranyltranstransferase, EC 2.5.1.10
   Geranyl diphosphate + Isopentenyl diphosphate -> Farnesyl diphosphate + Diphosphate  (cytosol)
   Genes: WP_028238642.1

11. Heme O synthase, EC 2.5.1.-
   Farnesyl diphosphate + H2O + Protoheme -> Heme O + Diphosphate  (cytosol)
   Genes: WP_028241095.1

12. Octaprenyl pyrophosphate synthase, EC 2.5.1.90
   Farnesyl diphosphate + 5 Isopentenyl diphosphate -> All-trans-Octaprenyl diphosphate + 5 Diphosphate  (cytosol)
   Genes: WP_028240874.1

13. 1,4-dihydroxy-2-naphthoate octaprenyltransferase
   1,4-Dihydroxy-2-naphthoate + All-trans-Octaprenyl diphosphate -> 2-Demethylmenaquinone 8 + CO2 + H+ + Diphosphate  (cytosol)

14. S-adenosylmethione:2-demethylmenaquinone methyltransferase
   2-Demethylmenaquinone 8 + S-Adenosyl-L-methionine -> S-Adenosyl-L-homocysteine + H+ + Menaquinone 8  (cytosol)
   Genes: WP_028237807.1 or WP_028238215.1

15. Hydroxybenzoate octaprenyltransferase, EC 2.5.1.39
   4-Hydroxybenzoate + All-trans-Octaprenyl diphosphate -> 3-Octaprenyl-4-hydroxybenzoate + Diphosphate  (cytosol)
   Genes: WP_028238818.1

16. Octaprenyl-hydroxybenzoate decarboxylase, EC 4.1.1.98
   3-Octaprenyl-4-hydroxybenzoate + H+ -> 2-Octaprenylphenol + CO2  (cytosol)
   Genes: WP_028241472.1 or WP_043237824.1 or (WP_028241472.1 and WP_043237824.1)

17. 2-Octaprenylphenol hydroxylase
   2-Octaprenylphenol + 0.5 O2 -> 2-Octaprenyl-6-hydroxyphenol  (cytosol)
   Genes: WP_028238217.1

18. Undecaprenyl diphosphate synthase, EC 2.5.1, 2.5.1.31, 2.5.1.
   Farnesyl diphosphate + 8 Isopentenyl diphosphate -> 8 Diphosphate + Undecaprenyl diphosphate  (cytosol)
   Genes: WP_028239544.1

19. Isopentenyl-diphosphate D-isomerase, EC 5.3.3.2
   Isopentenyl diphosphate <-> Dimethylallyl diphosphate  (cytosol)
   Genes: WP_028238164.1

20. 1-hydroxy-2-methyl-2-(E)-butenyl 4-diphosphate reductase (ipdp), EC 1.17.1.2
   H+ + 1-hydroxy-2-methyl-2-(E)-butenyl 4-diphosphate + NADH -> H2O + Isopentenyl diphosphate + NAD+  (cytosol)
   Genes: WP_028240862.1 or WP_028241060.1

21. Pyridoxine 5'-phosphate synthase
   1-deoxy-D-xylulose 5-phosphate + NAD+ + O-Phospho-4-hydroxy-L-threonine -> CO2 + H+ + 2 H2O + NADH + Pyridoxine 5'-phosphate + Phosphate  (cytosol)
   Genes: WP_028238103.1 and WP_028240493.1

22. Pyridoxine 5'-phosphate oxidase, EC 1.4.3.5
   O2 + Pyridoxine 5'-phosphate -> Hydrogen peroxide + Pyridoxal 5'-phosphate  (cytosol)
   Genes: WP_028238484.1

23. D-alanine transaminase
   D-Alanine + Pyridoxal 5'-phosphate -> Pyridoxamine 5'-phosphate + Pyruvate  (cytosol)
   Genes: WP_028240749.1

24. Pyridoxamine 5'-phosphate oxidase, EC 1.4.3.5
   H2O + O2 + Pyridoxamine 5'-phosphate -> Hydrogen peroxide + Ammonium + Pyridoxal 5'-phosphate  (cytosol)

25. Alanine transaminase
   L-Alanine + Pyridoxal 5'-phosphate -> Pyridoxamine 5'-phosphate + Pyruvate  (cytosol)
   Genes: WP_028240749.1

26. Thiazole phosphate synthesis
   ATP + L-Cysteine + 1-deoxy-D-xylulose 5-phosphate + L-Tyrosine -> 4-Methyl-5-(2-phosphoethyl)-thiazole + L-Alanine + AMP + CO2 + H+ + H2O + Diphosphate + 4-Hydroxy-benzyl alcohol  (cytosol)
   Genes: WP_028238670.1

27. Thiamine-phosphate diphosphorylase, EC 2.5.1.3
   2-Methyl-4-amino-5-hydroxymethylpyrimidine diphosphate + 4-Methyl-5-(2-phosphoethyl)-thiazole + H+ -> Diphosphate + Thiamin monophosphate  (cytosol)
   Genes: WP_028241743.1

28. Thiamine-phosphate kinase, EC 2.7.4.16
   ATP + Thiamin monophosphate -> ADP + Thiamine diphosphate  (cytosol)
   Genes: WP_028238271.1 or WP_028238670.1

29. Thiamin pyrophosphatase, EC 3.6.1.15
   H2O + Thiamine diphosphate -> H+ + Phosphate + Thiamin monophosphate  (cytosol)
   Genes: WP_028238875.1

30. Thiazole phosphate synthesis
   ATP + Dehydroglycine + 1-deoxy-D-xylulose 5-phosphate + H+ + IscS with bound sulfur + NADPH -> 4-Methyl-5-(2-phosphoethyl)-thiazole + AMP + CO2 + 2 H2O + IscS sulfur acceptor protein + NADP+ + Diphosphate  (cytosol)

31. ISC Cysteine desulfuration
   L-Cysteine + IscS sulfur acceptor protein -> L-Alanine + IscS with bound sulfur  (cytosol)
   Genes: WP_028240032.1 or WP_028240765.1

32. ISC [2Fe-2S] regeneration
   [2Fe-1S] desulfurated iron-sulfur cluster + IscS with bound sulfur + IscU scaffold protein -> 4 H+ + IscS sulfur acceptor protein + IscU with bound [2Fe-2S] cluster  (cytosol)
   Genes: (WP_028240031.1 and WP_028240032.1) or (WP_028240765.1 and WP_028240766.1)

33. ISC [2Fe-2S] Synthesis II
   FADH2 + 2 Fe2+ + 2 IscS with bound sulfur + IscU with bound [2Fe-2S] cluster -> FAD + 6 H+ + 2 IscS sulfur acceptor protein + IscU with two bound [2Fe-2S] clusters  (cytosol)
   Genes: (WP_028240765.1 and WP_028240766.1) or (WP_028240031.1 and WP_028240032.1 and WP_028241440.1)

34. ISC [4Fe-4S] Reduction
   FADH2 + 2 H+ + IscU with two bound [2Fe-2S] clusters -> FAD + IscU with bound [4Fe-4S] cluster  (cytosol)
   Genes: WP_028240031.1 or (WP_028240765.1 and WP_028240766.1)

35. ISC [4Fe-4S] Transfer
   4 H+ + IscU with bound [4Fe-4S] cluster -> [4Fe-4S] iron-sulfur cluster + IscU scaffold protein  (cytosol)
   Genes: (WP_028240030.1 and WP_028240031.1) or (WP_028240765.1 and WP_028240766.1)

36. Lipoate synthase
   [4Fe-4S] iron-sulfur cluster + 2 S-Adenosyl-L-methionine + H+ + NAD+ + Octanoate (protein bound) -> [2Fe-2S] iron-sulfur cluster + 2 5'-Deoxyadenosine + 2 Fe2+ + Lipoate (protein bound) + 2 L-Methionine + NADH  (cytosol)
   Genes: WP_028238634.1

37. Biotin synthase
   [2Fe-2S] iron-sulfur cluster + S-Adenosyl-L-methionine + Dethiobiotin -> [2Fe-1S] desulfurated iron-sulfur cluster + Biotin + 5'-Deoxyadenosine + H+ + L-Methionine  (cytosol)
   Genes: WP_028238160.1

38. Biotin synthase, EC 2.8.1.6
   Dethiobiotin + 2 Sulfur <-> Biotin + Hydrogen sulfide  (cytosol)

39. 5'-deoxyadenosine nuclosidase
   5'-Deoxyadenosine + H2O -> 5'-deoxyribose + Adenine  (cytosol)

40. Ferrochelatase, EC 4.99.1.1
   Fe2+ + Protoporphyrin -> 2 H+ + Protoheme  (cytosol)
   Genes: WP_028239675.1

41. Sirohydrochlorin ferrochelatase, EC 4.99.1.4
   Fe2+ + Sirohydrochlorin -> 3 H+ + Siroheme  (cytosol)
   Genes: WP_028238861.1

42. ISC [2Fe-2S] Transfer
   4 H+ + IscU with bound [2Fe-2S] cluster -> [2Fe-2S] iron-sulfur cluster + IscU scaffold protein  (cytosol)
   Genes: (WP_028240030.1 and WP_028240031.1) or (WP_028240765.1 and WP_028240766.1)

43. MoaD sulfuration (nadh, assumed)
   IscS with bound sulfur + MoaD Protein with bound AMP + NADH -> AMP + IscS sulfur acceptor protein + MoaD Protein with thiocarboxylate + NAD+  (cytosol)
   Genes: WP_028240032.1 and WP_028240599.1

44. Molybdopterin synthase
   Cyclic pyranopterin monophosphate + Cu2+ + 2 MoaD Protein with thiocarboxylate -> 5 H+ + 2 MoaD Protein with carboxylate + Molybdopterin  (cytosol)
   Genes: WP_028240598.1 and WP_028240599.1

45. Molybdopterin synthase sulfurylase
   ATP + H+ + MoaD Protein with carboxylate -> MoaD Protein with bound AMP + Diphosphate  (cytosol)
   Genes: WP_028239671.1

46. Molybdopterin adenylyltransferase, EC 2.7.7.75
   ATP + H+ + Molybdopterin -> Adenylated molybdopterin + Diphosphate  (cytosol)
   Genes: WP_028239285.1

47. Bis-molybdenum cofactor synthase
   Molybdenum cofactor + Adenylated molybdopterin -> AMP + Bis-molybdenum cofactor + Cu2+  (cytosol)
   Genes: WP_028239284.1

48. Bis-molybdopterin guanine dinucleotide synthase (single GDP)
   Bis-molybdenum cofactor + GTP + H+ -> Bis-molybdopterin mono-guanine dinucleotide + Diphosphate  (cytosol)
   Genes: WP_084166415.1

49. Bis-molybdopterin guanine dinucleotide synthase
   Bis-molybdopterin mono-guanine dinucleotide + GTP + H+ -> Bis-molybdopterin guanine dinucleotide + Diphosphate  (cytosol)
   Genes: WP_084166415.1

50. Molybdenum cofactor synthase
   2 H+ + Molybdate + Adenylated molybdopterin -> AMP + Cu2+ + H2O + Molybdenum cofactor  (cytosol)
   Genes: WP_028239284.1

51. S-adenosylmethione:2-demthylmenaquinole methyltransferase (menaquinone 8), EC 2.1.1.163
   2-Demethylmenaquinol 8 + S-Adenosyl-L-methionine -> S-Adenosyl-L-homocysteine + H+ + Menaquinol 8  (cytosol)
   Genes: WP_028238215.1

52. 4-amino-2-methyl-5-phosphomethylpyrimidine synthetase
   5-amino-1-(5-phospho-D-ribosyl)imidazole + H2O + NAD+ -> 4-Amino-2-methyl-5-phosphomethylpyrimidine + 2 Formate + 3 H+ + NADH  (cytosol)
   Genes: WP_028241575.1

53. Phosphomethylpyrimidine kinase, EC 2.7.4.7
   4-Amino-2-methyl-5-phosphomethylpyrimidine + ATP -> 2-Methyl-4-amino-5-hydroxymethylpyrimidine diphosphate + ADP  (cytosol)
   Genes: WP_028241743.1 or WP_028241744.1

54. 2-Methyl-4-amino-5-hydroxymethylpyrimidine diphosphatase
   2-Methyl-4-amino-5-hydroxymethylpyrimidine diphosphate + H2O -> 4-Amino-2-methyl-5-phosphomethylpyrimidine + H+ + Phosphate  (cytosol)
   Genes: WP_028238875.1

55. 5-amino-6-(5-phosphoribosylamino)uracil reductase, EC 1.1.1.193
   5-Amino-6-(5'-phosphoribosylamino)uracil + H+ + NADPH -> 5-Amino-6-(5'-phosphoribitylamino)uracil + NADP+  (cytosol)
   Genes: WP_043237719.1

56. Pyrimidine phosphatase, EC 3.1.3.-
   5-Amino-6-(5'-phosphoribitylamino)uracil + H2O -> 4-(1-D-Ribitylamino)-5-aminouracil + Phosphate  (cytosol)
   Genes: WP_028239900.1

57. Riboflavin synthase, EC 2.5.1.78
   4-(1-D-Ribitylamino)-5-aminouracil + 3,4-dihydroxy-2-butanone 4-phosphate -> 6,7-Dimethyl-8-(1-D-ribityl)lumazine + 2 H2O + Phosphate  (cytosol)
   Genes: WP_028238668.1

58. Riboflavin synthase, EC 2.5.1.9
   2 6,7-Dimethyl-8-(1-D-ribityl)lumazine -> 4-(1-D-Ribitylamino)-5-aminouracil + Riboflavin  (cytosol)
   Genes: WP_028238666.1

59. Flavin reductase, EC 1.5.1.41
   H+ + NADPH + Riboflavin -> NADP+ + Reduced riboflavin  (cytosol)
   Genes: WP_028241473.1

60. Flavin reductase (NAD), EC 1.5.1.41
   H+ + NADH + Riboflavin -> NAD+ + Reduced riboflavin  (cytosol)
   Genes: WP_028241473.1

61. Riboflavin kinase, EC 2.7.1.26
   ATP + Riboflavin -> ADP + FMN + H+  (cytosol)
   Genes: WP_028239163.1 or WP_028240866.1

62. FMN adenylyltransferase, EC 2.7.7.2
   ATP + FMN + H+ -> FAD + Diphosphate  (cytosol)
   Genes: WP_028240866.1

63. FMN reductase, EC 1.5.1.42
   FMN + H+ + NADH -> Reduced FMN + NAD+  (cytosol)
   Genes: WP_028238946.1 or WP_028240368.1 or WP_028241473.1

64. FMN reductase, EC 1.5.1.39
   FMN + H+ + NADPH -> Reduced FMN + NADP+  (cytosol)
   Genes: WP_028238946.1 or WP_028239854.1 or WP_028241473.1

65. Aspartate 1-decarboxylase, EC 4.1.1.15
   L-Aspartate + H+ -> Beta-Alanine + CO2  (cytosol)
   Genes: WP_028240687.1

66. Pantothenate synthase, EC 6.3.2.1
   Beta-Alanine + ATP + (R)-Pantoate -> AMP + H+ + (R)-Pantothenate + Diphosphate  (cytosol)
   Genes: WP_028240686.1

67. Pantothenate kinase, EC 2.7.1.33
   ATP + (R)-Pantothenate -> D-4'-Phosphopantothenate + ADP + H+  (cytosol)
   Genes: WP_028238766.1

68. L-aspartate oxidase, EC 1.4.3.16
   L-Aspartate + O2 -> H+ + Hydrogen peroxide + Iminoaspartate  (cytosol)
   Genes: WP_028240505.1

69. Quinolinate synthase, EC 2.5.1.72
   Dihydroxyacetone phosphate + Iminoaspartate -> 2 H2O + Phosphate + Quinolinate  (cytosol)
   Genes: WP_028238528.1

70. Nicotinate-nucleotide diphosphorylase (carboxylating), EC 2.4.2.19
   2 H+ + 5-Phospho-alpha-D-ribose 1-diphosphate + Quinolinate -> CO2 + Nicotinate D-ribonucleotide + Diphosphate  (cytosol)
   Genes: WP_028240171.1

71. Biotin synthase (ala-L producing)
   L-Cysteine + Dethiobiotin -> L-Alanine + Biotin + 2 H+  (cytosol)
   Genes: WP_028238160.1

72. Biotin synthase, EC 2.8.1.6
   S-Adenosyl-L-methionine + Dethiobiotin + Sulfur -> Biotin + 5'-Deoxyadenosine + H+ + L-Methionine  (cytosol)
   Genes: WP_028238160.1

73. Chorismate pyruvate lyase, EC 4.1.3.40
   Chorismate -> 4-Hydroxybenzoate + Pyruvate  (cytosol)
   Genes: WP_028238819.1

74. Cyclic pyranopterin monophosphate synthase, EC 4.1.99.18
   GTP + H2O -> Cyclic pyranopterin monophosphate + Diphosphate  (cytosol)

75. 3,4-Dihydroxy-2-butanone-4-phosphate synthase, EC 4.1.99.12
   D-Ribulose 5-phosphate -> 3,4-dihydroxy-2-butanone 4-phosphate + Formate + H+  (cytosol)
   Genes: WP_028238667.1

76. Dihydrofolate synthase, EC 6.3.2.17
   ATP + Dihydropteroate + L-Glutamate -> ADP + 7,8-Dihydrofolate + H+ + Phosphate  (cytosol)
   Genes: WP_028239354.1

77. Dihydrofolate reductase, EC 1.5.1.3
   7,8-Dihydrofolate + H+ + NADPH <-> NADP+ + 5,6,7,8-Tetrahydrofolate  (cytosol)
   Genes: WP_028238382.1 or WP_028240632.1

78. Erythrose 4-phosphate dehydrogenase, EC 1.2.1.72
   D-Erythrose 4-phosphate + H2O + NAD+ <-> 4-Phospho-D-erythronate + 2 H+ + NADH  (cytosol)
   Genes: WP_028239158.1 or WP_028241397.1

79. Erythronate 4-phosphate (4per) dehydrogenase, EC 1.1.1.290
   4-Phospho-D-erythronate + NAD+ <-> H+ + NADH + 2-Oxo-3-hydroxy-4-phosphobutanoate  (cytosol)
   Genes: WP_028239417.1 or WP_028241678.1

80. O-Phospho-4-hydroxy-L-threonine:2-oxoglutarate aminotransferase, EC 2.6.1.52
   L-Glutamate + 2-Oxo-3-hydroxy-4-phosphobutanoate <-> 2-Oxoglutarate + O-Phospho-4-hydroxy-L-threonine  (cytosol)
   Genes: WP_028241055.1

81. 4-Hydroxy-L-threonine synthase, EC 4.2.3.1
   H2O + O-Phospho-4-hydroxy-L-threonine -> 4-Hydroxy-L-threonine + Phosphate  (cytosol)
   Genes: WP_028240469.1

82. FAD reductase, EC 1.5.1.45
   FAD + H+ + NADH -> FADH2 + NAD+  (cytosol)
   Genes: WP_028241473.1

83. Fe(III) reduction
   FADH2 + 2 Fe3+ -> FAD + 2 Fe2+ + 2 H+  (cytosol)
   Genes: WP_028241473.1

84. Gamma-glutamylcysteine synthetase, EC 6.3.2.2
   ATP + L-Cysteine + L-Glutamate -> ADP + Gamma-L-Glutamyl-L-cysteine + H+ + Phosphate  (cytosol)
   Genes: WP_028241724.1

85. Glutathione synthetase, EC 6.3.2.3
   ATP + Gamma-L-Glutamyl-L-cysteine + Glycine -> ADP + Reduced glutathione + H+ + Phosphate  (cytosol)
   Genes: WP_028238433.1

86. Formaldehyde glutathione ligase (spontaneous), EC 4.4.1.22
   Formaldehyde + Reduced glutathione <-> Hydroxymethylglutathione  (cytosol)
   Genes: none (spontaneous)

87. Formaldehyde dehydrogenase, EC 1.1.1, 1.1.1.284
   Hydroxymethylglutathione + NAD+ <-> S-Formylglutathione + H+ + NADH  (cytosol)
   Genes: WP_028239522.1

88. S-Formylglutathione hydralase, EC 3.1.2.12
   S-Formylglutathione + H2O -> Formate + Reduced glutathione + H+  (cytosol)
   Genes: WP_028239521.1

89. Glutathione oxidoreductase, EC 1.8.1.7
   Oxidized glutathione + H+ + NADPH <-> 2 Reduced glutathione + NADP+  (cytosol)
   Genes: WP_028237878.1

90. Glutathione hydralase (periplasmic), EC 3.4.19, 3.4.19.13
   Reduced glutathione + H2O -> Cys-Gly + L-Glutamate  (periplasm)
   Genes: WP_084166369.1

91. GTP cyclohydrolase I, EC 3.5.4.16
   GTP + H2O -> 2-Amino-4-hydroxy-6-(erythro-1,2,3-trihydroxypropyl)dihydropteridine triphosphate + Formate + H+  (cytosol)
   Genes: WP_084166431.1

92. Dihydroneopterin triphosphate pyrophosphatase, EC 3.6.1.67
   2-Amino-4-hydroxy-6-(erythro-1,2,3-trihydroxypropyl)dihydropteridine triphosphate + H2O -> Dihydroneopterin monophosphate + H+ + Diphosphate  (cytosol)
   Genes: WP_028239223.1 or WP_028239405.1 or WP_028240196.1 or WP_028240997.1 or WP_043238415.1

93. Dihydroneopterin monophosphate dephosphorylase, EC 3.6.1.-
   Dihydroneopterin monophosphate + H2O -> Dihydroneopterin + Phosphate  (cytosol)
   Genes: WP_003291055.1 or WP_028239223.1 or WP_028239405.1 or WP_028240196.1 or WP_028240997.1

94. GTP diphosphokinase, EC 2.7.6.5
   ATP + GTP -> AMP + Guanosine 3'-diphosphate 5'-triphosphate + H+  (cytosol)
   Genes: WP_028241835.1

95. Guanosine-5'-triphosphate,3'-diphosphate diphosphatase, EC 3.6.1.40
   Guanosine 3'-diphosphate 5'-triphosphate + H2O -> H+ + Phosphate + Guanosine 3',5'-bis(diphosphate)  (cytosol)
   Genes: WP_028241469.1

96. Guanosine-3',5'-bis(diphosphate) 3'-diphosphatase, EC 3.1.7.2
   H2O + Guanosine 3',5'-bis(diphosphate) -> GDP + Diphosphate  (cytosol)
   Genes: WP_028241411.1

97. Hydroxymethylpyrimidine kinase (ATP), EC 2.7.1.49
   4-Amino-5-hydroxymethyl-2-methylpyrimidine + ATP -> 4-Amino-2-methyl-5-phosphomethylpyrimidine + ADP + H+  (cytosol)
   Genes: WP_028240638.1 or WP_028241743.1 or WP_028241744.1

98. Isochorismate synthase, EC 5.4.4.2
   Chorismate <-> Isochorismate  (cytosol)

99. Lipoyl(octanoyl) transferase
   H+ + Octanoyl-ACP (n-C8:0ACP) -> Acyl carrier protein + Octanoate (protein bound)  (cytosol)
   Genes: WP_043237659.1

100. 3-methyl-2-oxobutanoate hydroxymethyltransferase, EC 2.1.2.11
   3-Methyl-2-oxobutanoate + H2O + 5,10-Methylenetetrahydrofolate -> 2-Dehydropantoate + 5,6,7,8-Tetrahydrofolate  (cytosol)
   Genes: WP_028240685.1

101. 2-dehydropantoate 2-reductase, EC 1.1.1.169
   2-Dehydropantoate + H+ + NADPH -> NADP+ + (R)-Pantoate  (cytosol)
   Genes: WP_028238824.1 or WP_028239701.1 or WP_084166363.1

102. NAD diphosphatase, EC 3.6.1.9
   H2O + NAD+ -> AMP + 2 H+ + NMN  (cytosol)
   Genes: WP_028237847.1 or WP_028241820.1

103. Nicotinamide-nucleotide adenylyltransferase, EC 2.7.7.18
   ATP + H+ + NMN -> NAD+ + Diphosphate  (cytosol)

104. NAD kinase, EC 2.7.1.23
   ATP + NAD+ -> ADP + H+ + NADP+  (cytosol)
   Genes: WP_028239324.1

105. Nicotinamidase, EC 3.5.1.19
   H2O + Nicotinamide -> Nicotinate + Ammonium  (cytosol)
   Genes: WP_043239131.1

106. Nicotinic acid mononucleotide pyrophosphorylase, EC 6.3.4.21
   ATP + H2O + Nicotinate + 5-Phospho-alpha-D-ribose 1-diphosphate -> ADP + Nicotinate D-ribonucleotide + Phosphate + Diphosphate  (cytosol)
   Genes: WP_028239726.1

107. Phosphopantothenoylcysteine decarboxylase, EC 4.1.1.36
   N-((R)-4-Phosphopantothenoyl)-L-cysteine + H+ -> CO2 + Pantetheine 4'-phosphate  (cytosol)
   Genes: WP_028241423.1

108. Pantetheine-phosphate adenylyltransferase, EC 2.7.7.3
   ATP + H+ + Pantetheine 4'-phosphate -> Dephospho-CoA + Diphosphate  (cytosol)
   Genes: WP_028238396.1

109. Dephospho-CoA kinase, EC 2.7.1.24
   ATP + Dephospho-CoA -> ADP + CoA + H+  (cytosol)
   Genes: WP_028240304.1

110. Ribosylnicotinamide kinase, EC 2.7.1.22
   ATP + N Ribosylnicotinamide C11H15N2O5 -> ADP + H+ + NMN  (cytosol)
   Genes: WP_028239742.1

111. O-succinylbenzoate-CoA synthase, EC 4.2.1.113
   2-Succinyl-6-hydroxy-2,4-cyclohexadiene-1-carboxylate -> H2O + O-Succinylbenzoate  (cytosol)
   Genes: WP_028237882.1

112. O-succinylbenzoate-CoA ligase, EC 6.2.1.26
   ATP + CoA + O-Succinylbenzoate -> AMP + Diphosphate + O-Succinylbenzoyl-CoA  (cytosol)
   Genes: WP_028239038.1

113. Naphthoate synthase, EC 4.1.3.36
   O-Succinylbenzoyl-CoA -> CoA + 1,4-Dihydroxy-2-naphthoate  (cytosol)
   Genes: WP_028241837.1

114. Tyrosine lyase, EC 4.1.99.19
   S-Adenosyl-L-methionine + NADPH + L-Tyrosine -> P-Cresol + 5'-Deoxyadenosine + Dehydroglycine + H+ + L-Methionine + NADP+  (cytosol)
   Genes: WP_028238409.1

115. Coproporphyrinogen oxidase (O2 required), EC 1.3.3.3
   Coproporphyrinogen III + 2 H+ + O2 -> 2 CO2 + 2 H2O + Protoporphyrinogen IX  (cytosol)
   Genes: WP_028241532.1

116. Protoporphyrinogen oxidase (aerobic), EC 1.3.3.4
   1.5 O2 + Protoporphyrinogen IX -> 3 H2O + Protoporphyrin  (cytosol)
   Genes: WP_028238083.1 or WP_043238347.1

117. Oxygen Independent coproporphyrinogen-III oxidase, EC 1.3.99.22
   2 S-Adenosyl-L-methionine + Coproporphyrinogen III -> 2 CO2 + 2 5'-Deoxyadenosine + 2 L-Methionine + Protoporphyrinogen IX  (cytosol)
   Genes: WP_028239408.1 or WP_084166370.1

118. Glutamate-1-semialdehyde aminotransferase, EC 5.4.3.8
   L-Glutamate 1-semialdehyde <-> 5-Amino-4-oxopentanoate  (cytosol)
   Genes: WP_028238921.1 or WP_028241742.1

119. Porphobilinogen synthase, EC 4.2.1.24
   2 5-Amino-4-oxopentanoate -> H+ + 2 H2O + Porphobilinogen  (cytosol)
   Genes: WP_028241467.1

120. Hydroxymethylbilane synthase, EC 4.3.1.8
   H2O + 4 Porphobilinogen -> Hydroxymethylbilane + 4 Ammonium  (cytosol)
   Genes: WP_028241453.1

121. Uroporphyrinogen-III synthase, EC 4.2.1.75
   Hydroxymethylbilane -> H2O + Uroporphyrinogen III  (cytosol)
   Genes: WP_028241454.1

122. Uroporphyrinogen methyltransferase, EC 2.1.1.107
   2 S-Adenosyl-L-methionine + Uroporphyrinogen III -> 2 S-Adenosyl-L-homocysteine + Dihydrosirohydrochlorin + H+  (cytosol)
   Genes: WP_028238861.1 or WP_084166517.1 or WP_084166540.1

123. Sirohydrochlorin dehydrogenase (NAD), EC 1.3.1.76
   Dihydrosirohydrochlorin + NAD+ -> H+ + NADH + Sirohydrochlorin  (cytosol)
   Genes: WP_028238861.1

124. Uroporphyrinogen decarboxylase (uroporphyrinogen III), EC 4.1.1.37
   4 H+ + Uroporphyrinogen III -> 4 CO2 + Coproporphyrinogen III  (cytosol)
   Genes: WP_028238192.1

125. Glutamyl-tRNA reductase, EC 1.2.1.70
   L-Glutamyl-tRNA(Glu) + H+ + NADPH -> L-Glutamate 1-semialdehyde + NADP+ + TRNA (Glu)  (cytosol)
   Genes: WP_028239668.1

126. Glutamyl-tRNA synthetase, EC 6.1.1.24
   ATP + L-Glutamate + TRNA (Glu) -> AMP + L-Glutamyl-tRNA(Glu) + Diphosphate  (cytosol)
   Genes: WP_028240679.1 or WP_028241204.1

Subsystem: Cofactor and Prosthetic Group Biosynthesis